Reactions with no subsystem in Pseudomonas flexibilis JCM 14085
Subsystem of EMBL GEMs Pseudomonas flexibilis JCM 14085, a genome-scale metabolic model of Pseudomonas flexibilis JCM 14085. It holds 19 reactions and 16 genes.

1. Alcohol dehydrogenase (propanol), EC 1.1.1.202
   NAD+ + 1-Propanol <=> H+ + NADH + Propanal  (cytosol)
   Genes: WP_039606061.1

2. Arsenate reductase (thioredoxin), EC 1.20.4.4
   Arsenate + Reduced thioredoxin => Arsenite + H2O + Oxidized thioredoxin  (cytosol)
   Genes: WP_039607244.1

3. Cysteine lyase (nadph)
   L-Cysteine + H+ + NADPH => L-Alanine + Hydrogen sulfide + NADP+  (cytosol)
   Genes: WP_039605774.1

4. Biomass reaction
   0.000215957 10-Formyltetrahydrofolate + 0.497466 L-Alanine + 0.000215957 S-Adenosyl-L-methionine + 0.286451 L-Arginine + 0.233442 L-Asparagine + 0.233442 L-Aspartate + 52.4155 ATP + 0.00504062 Calcium + 0.00504062 Chloride + 0.000557809 CoA + 9.68419e-05 Co2+ + 0.129292 CTP + 0.000686609 Cu2+ + 0.0886878 L-Cysteine + 0.0253397 DATP + 0.0261638 DCTP + 0.0261638 DGTP + 0.0253397 DTTP + 0.000215957 FAD + 0.00650293 Fe2+ + 0.00756142 Fe3+ + 0.254849 L-Glutamine + 0.254849 L-Glutamate + 0.59329 Glycine + 0.208303 GTP + 47.0666 H2O + 0.0917461 L-Histidine + 0.281354 L-Isoleucine + 0.189029 Potassium + 0.436303 L-Leucine + 0.332324 L-Lysine + 0.148832 L-Methionine + 0.00840103 Magnesium + 0.000215957 5,10-Methylenetetrahydrofolate + 0.000669178 Mn2+ + 9.68419e-05 Menaquinol 8 + 0.00177318 NAD+ + 0.000432883 NADP+ + 0.179414 L-Phenylalanine + 0.214074 L-Proline + 0.000215957 Pyridoxal 5'-phosphate + 0.000215957 Riboflavin + 0.208977 L-Serine + 0.004201 Sulfate + 0.000215957 5,6,7,8-Tetrahydrofolate + 0.000215957 Thiamine diphosphate + 0.245675 L-Threonine + 0.0550478 L-Tryptophan + 0.133541 L-Tyrosine + 0.0968419 Undecaprenyl-diphospho-N-acetylmuramoyl-(N-acetylglucosamine)-L-ala-D-glu-meso-2,6-diaminopimeloyl-D-ala-D-ala + 0.139553 UTP + 0.409798 L-Valine + 0.000330231 Zinc => 52.2462 ADP + 52.2462 H+ + 52.242 Phosphate + 0.749462 Diphosphate  (cytosol)

5. CYSS2, EC 2.5.1.47
   O-Acetyl-L-serine + Thiosulfate => Acetate + S-Sulfo-L-cysteine  (cytosol)
   Genes: WP_039562940.1

6. 3 hydroxyacyl CoA dehydratase  3 hydroxydodecanoyl CoA
   (S)-3-Hydroxydodecanoyl-CoA <=> H2O + Trans Dodec 2 enoyl CoA  (cytosol)
   Genes: WP_027589460.1 or WP_039606667.1

7. Glutaredoxin reductase, EC 1.8.4.2
   Glutaredoxin (oxidized) + 2 Reduced glutathione => Glutaredoxin (reduced) + Oxidized glutathione  (cytosol)
   Genes: WP_027590609.1 or WP_027591075.1

8. 3-ketoacyl-CoA thiolase, EC 2.3.1.9
   3-Oxohexanoyl-CoA + CoA => Acetyl-CoA + Butanoyl-CoA  (cytosol)
   Genes: WP_027589305.1 or WP_039606665.1 or WP_039606904.1 or WP_039607309.1

9. Hydroxymethylglutaryl CoA synthase (ir), EC 2.3.3.10
   Acetoacetyl-CoA + Acetyl-CoA + H2O => CoA + H+ + Hydroxymethylglutaryl CoA  (cytosol)

10. 3-ketoacyl-CoA thiolase, EC 2.3.1.9
   3-Oxooctanoyl-CoA + CoA => Acetyl-CoA + Hexanoyl-CoA (n-C6:0CoA)  (cytosol)
   Genes: WP_027589305.1 or WP_039606904.1 or WP_039607309.1

11. 3-ketoacyl-CoA thiolase, EC 2.3.1.9
   3-Oxodecanoyl-CoA + CoA => Acetyl-CoA + Octanoyl-CoA (n-C8:0CoA)  (cytosol)
   Genes: WP_027589305.1 or WP_039606904.1 or WP_039607309.1

12. 3-ketoacyl-CoA thiolase, EC 2.3.1.9
   3-Oxododecanoyl-CoA + CoA => Acetyl-CoA + Decanoyl-CoA (n-C10:0CoA)  (cytosol)
   Genes: WP_027589305.1 or WP_039606904.1 or WP_039607309.1

13. 3-ketoacyl-CoA thiolase, EC 2.3.1.9
   3-Oxotetradecanoyl-CoA + CoA => Acetyl-CoA + Dodecanoyl-CoA (n-C12:0CoA)  (cytosol)
   Genes: WP_027589305.1 or WP_039606904.1 or WP_039607309.1

14. 3-ketoacyl-CoA thiolase, EC 2.3.1.9
   3-Oxohexadecanoyl-CoA + CoA => Acetyl-CoA + Tetradecanoyl-CoA (n-C14:0CoA)  (cytosol)
   Genes: WP_027589305.1 or WP_039606904.1 or WP_039607309.1

15. Nicotinate phosphoribosyltransferase
   Nicotinate D-ribonucleotide + Diphosphate <=> H+ + Nicotinate + 5-Phospho-alpha-D-ribose 1-diphosphate  (cytosol)

16. OP4ENH3, EC 4.2.1.80
   H2O + 2-Oxopent-4-enoate => 4-Hydroxy-2-oxopentanoate  (cytosol)
   Genes: WP_039606951.1

17. HOPNTAL3, EC 4.1.3.39
   4-Hydroxy-2-oxopentanoate => Acetaldehyde + Pyruvate  (cytosol)
   Genes: WP_039606953.1

18. Alcohol dehydrogenase (ethanol, NADP), EC 1.1.1.71
   Acetaldehyde + H+ + NADPH => Ethanol + NADP+  (cytosol)
   Genes: WP_027589017.1

19. L-alanine dehydrogenase, EC 1.4.1.1
   H+ + NADH + Ammonium + Pyruvate => L-Alanine + H2O + NAD+  (cytosol)
   Genes: WP_027588885.1